Pathway: Quorum sensing - Polynucleobacter corsicus
KEGG pathway pcos02024
Organism: Polynucleobacter corsicus (Prokaryotes > Bacteria > Betaproteobacteria > Polynucleobacter)
Projected from a reference pathway through KEGG orthologs, so not all of it need apply to this organism.
Class: Cellular Processes > Cellular community - prokaryotes

Genes
- hfq (C2747_06120): RNA chaperone Hfq [K03666]
- C2747_00800: anthranilate synthase component I [K01657; EC 4.1.3.27]
- C2747_00795: aminodeoxychorismate/anthranilate synthase component II [K01658; EC 4.1.3.27]
- C2747_08970: 3-deoxy-7-phosphoheptulonate synthase [K01626; EC 2.5.1.54]
- C2747_00040: ABC transporter substrate-binding protein [K01999]
- C2747_01900: ABC transporter substrate-binding protein [K01999]
- C2747_06595: ABC transporter substrate-binding protein [K01999]
- C2747_08560: ABC transporter substrate-binding protein [K01999]
- C2747_00045: branched-chain amino acid ABC transporter permease [K01997]
- C2747_01905: branched-chain amino acid ABC transporter permease [K01997]
- C2747_06600: branched-chain amino acid ABC transporter permease [K01997]
- C2747_00050: branched-chain amino acid ABC transporter permease [K01998]
- C2747_01910: branched-chain amino acid ABC transporter ATP-binding protein/permease [K01995]
- C2747_06605: branched-chain amino acid ABC transporter permease [K01998]
- C2747_00030: ABC transporter ATP-binding protein [K01995]
- C2747_06610: ABC transporter ATP-binding protein [K01995]
- C2747_00035: ABC transporter ATP-binding protein [K01996]
- C2747_01915: ABC transporter ATP-binding protein [K01996]
- C2747_06615: ABC transporter ATP-binding protein [K01996]
- C2747_05055: AMP-binding protein [K01897; EC 6.2.1.3]
- ribD (C2747_01395): bifunctional diaminohydroxyphosphoribosylaminopyrimidine deaminase/5-amino-6-(5-phosphoribosylamino)uracil reductase RibD [K11752; EC 3.5.4.26, 1.1.1.193]
- yidC (C2747_10485): membrane protein insertase YidC [K03217]
- secE (C2747_00230): preprotein translocase subunit SecE [K03073]
- secG (C2747_04155): preprotein translocase subunit SecG [K03075]
- secY (C2747_00395): preprotein translocase subunit SecY [K03076]
- yajC (C2747_09025): preprotein translocase subunit YajC [K03210]
- secA (C2747_00945): preprotein translocase subunit SecA [K03070; EC 7.4.2.8]
- ftsY (C2747_09650): signal recognition particle-docking protein FtsY [K03110]
- secB (C2747_09735): protein-export chaperone SecB [K03071]
- ffh (C2747_01065): signal recognition particle protein [K03106; EC 3.6.5.4]
